D-alanine biosynthesis in Streptomyces murinus

Class: Amino-acid biosynthesis. Proteins placed by automatic annotation (unreviewed entries).

Sub-pathway: D-alanine from L-alanine
Step 1 of 1: alanine racemase (EC 5.1.1.1). Genes: HDA42_004600 (A0A7W3RMN7)
  L-alanine = D-alanine [RHEA:20249]
